Organism: Euzebya pacifica. Proteins placed by automatic annotation (unreviewed entries).

Sub-pathway: D-glyceraldehyde 3-phosphate and glycerone phosphate from D-glucose
Step 2 of 4: glucose-6-phosphate isomerase (EC 5.3.1.9). Genes: pgi (DVS28_a3182, A0A346Y061)
  alpha-D-glucose 6-phosphate = beta-D-fructose 6-phosphate [RHEA:11816]
Step 3 of 4: 6-phosphofructokinase (EC 2.7.1.11). Genes: pfkA (DVS28_a1025, A0A346XU29), DVS28_a3492 (A0A346Y118)
  beta-D-fructose 6-phosphate + ATP = beta-D-fructose 1,6-bisphosphate + ADP + H(+) [RHEA:16109]
Step 4 of 4: fructose-bisphosphate aldolase (EC 4.1.2.13). Genes: DVS28_a4291 (A0A346Y3B0)
  beta-D-fructose 1,6-bisphosphate = D-glyceraldehyde 3-phosphate + dihydroxyacetone phosphate [RHEA:14729]

Sub-pathway: D-glyceraldehyde 3-phosphate from glycerone phosphate
Step 1 of 1: triose-phosphate isomerase (EC 5.3.1.1). Genes: tpiA (DVS28_a2522, A0A346XYA6)
  D-glyceraldehyde 3-phosphate = dihydroxyacetone phosphate [RHEA:18585]

Sub-pathway: pyruvate from D-glyceraldehyde 3-phosphate
Step 2 of 5: phosphoglycerate kinase (EC 2.7.2.3). Genes: pgk (DVS28_a2521, A0A346XYA5)
  (2R)-3-phosphoglycerate + ATP = (2R)-3-phospho-glyceroyl phosphate + ADP [RHEA:14801]
Step 3 of 5: phosphoglycerate mutase (2,3-diphosphoglycerate-dependent) (EC 5.4.2.11); phosphoglycerate mutase (2,3-diphosphoglycerate-independent) (EC 5.4.2.12). Genes: gpmA (DVS28_a3010, A0A346XZP2)
  (2R)-2-phosphoglycerate = (2R)-3-phosphoglycerate [RHEA:15901]
Step 4 of 5: phosphopyruvate hydratase (EC 4.2.1.11). Genes: eno (DVS28_a3951, A0A346Y2C5)
  (2R)-2-phosphoglycerate = phosphoenolpyruvate + H2O [RHEA:10164]
Step 5 of 5: pyruvate kinase (EC 2.7.1.40). Genes: DVS28_a3842 (A0A346Y217)
  pyruvate + ATP = phosphoenolpyruvate + ADP + H(+) [RHEA:18157]

Not placed at a step:
Other members. Genes: DVS28_a2799 (A0A346XZ31)

Pathway: glycolysis (carbohydrate degradation) in Euzebya pacifica.
